Organism: Microbacterium aurum. Proteins placed by automatic annotation (unreviewed entries).

Sub-pathway: D-glyceraldehyde 3-phosphate and acetaldehyde from 2-deoxy-alpha-D-ribose 1-phosphate
Step 2 of 2: deoxyribose-phosphate aldolase (EC 4.1.2.4). Genes: deoC (BOH66_12040, A0A1P8U9U8)
  2-deoxy-D-ribose 5-phosphate = D-glyceraldehyde 3-phosphate + acetaldehyde [RHEA:12821]

Pathway: 2-deoxy-D-ribose 1-phosphate degradation (carbohydrate degradation) in Microbacterium aurum.
